# Cellular respiration > oxidative phosphorylation > NADH dehydrogenase complex > non-core modules > alpha subcomplex > component NDUFA6

Organism: Phyllostachys edulis
Source: MapMan bin assignment (PLAZA 5.0)

Genes assigned to this bin (2):
- PH02Gene32488
- PH02Gene50877

Identifier: 2.4.1.4.1.5
Parent bin: Cellular respiration > oxidative phosphorylation > NADH dehydrogenase complex > non-core modules > alpha subcomplex
